Organism: Dyadobacter jejuensis. Proteins placed by automatic annotation (unreviewed entries).

Sub-pathway: L-leucine from 3-methyl-2-oxobutanoate
Step 2 of 4: 3-isopropylmalate dehydratase (EC 4.2.1.33). Genes: CLV98_111110 (A0A316AFQ5), leuC (CLV98_111108, A0A316AI28)
  (2R,3S)-3-isopropylmalate = (2S)-2-isopropylmalate [RHEA:32287]
Step 3 of 4: 3-isopropylmalate dehydrogenase (EC 1.1.1.85). Genes: leuB (CLV98_111112, A0A316AH69)
  (2R,3S)-3-isopropylmalate + NAD(+) = 4-methyl-2-oxopentanoate + CO2 + NADH [RHEA:32271]
Step 4 of 4: branched-chain-amino-acid transaminase (EC 2.6.1.42). Genes: CLV98_102356 (A0A316APK6)
  L-isoleucine + 2-oxoglutarate = (S)-3-methyl-2-oxopentanoate + L-glutamate [RHEA:24801]
  L-leucine + 2-oxoglutarate = 4-methyl-2-oxopentanoate + L-glutamate [RHEA:18321]
  L-valine + 2-oxoglutarate = 3-methyl-2-oxobutanoate + L-glutamate [RHEA:24813]

Pathway: L-leucine biosynthesis (amino-acid biosynthesis) in Dyadobacter jejuensis.
